Chorismate biosynthesis in Xylanimonas cellulosilytica DSM 15894

Class: Metabolic intermediate biosynthesis. Proteins placed by automatic annotation (unreviewed entries).

Sub-pathway: chorismate from D-erythrose 4-phosphate and phosphoenolpyruvate
Step 1 of 7: 3-deoxy-7-phosphoheptulonate synthase (EC 2.5.1.54). Genes: Xcel_1998 (D1BTN8), Xcel_3062 (D1BZT6)
  D-erythrose 4-phosphate + phosphoenolpyruvate + H2O = 7-phospho-2-dehydro-3-deoxy-D-arabino-heptonate + phosphate [RHEA:14717]
Step 2 of 7: 3-dehydroquinate synthase (EC 4.2.3.4); shikimate kinase (EC 2.7.1.71). Genes: aroK (Xcel_1695, D1BSM6)
  7-phospho-2-dehydro-3-deoxy-D-arabino-heptonate = 3-dehydroquinate + phosphate [RHEA:21968]
  shikimate + ATP = 3-phosphoshikimate + ADP + H(+) [RHEA:13121]
Step 3 of 7: 3-dehydroquinate dehydratase (EC 4.2.1.10). Genes: aroQ (Xcel_1702, D1BSN3)
  3-dehydroquinate = 3-dehydroshikimate + H2O [RHEA:21096]
Step 6 of 7: 3-phosphoshikimate 1-carboxyvinyltransferase (EC 2.5.1.19). Genes: aroA (Xcel_2494, D1BWG4)
  3-phosphoshikimate + phosphoenolpyruvate = 5-O-(1-carboxyvinyl)-3-phosphoshikimate + phosphate [RHEA:21256]
Step 7 of 7: chorismate synthase (EC 4.2.3.5). Genes: aroC (Xcel_1694, D1BSM5)
  5-O-(1-carboxyvinyl)-3-phosphoshikimate = chorismate + phosphate [RHEA:21020]
